Arginine biosynthesis - Xanthomonas graminis
KEGG pathway xgm00220
Organism: Xanthomonas graminis (Prokaryotes > Bacteria > other Gammaproteobacteria > Xanthomonas)
Projected from a reference pathway through KEGG orthologs, so not all of it need apply to this organism.
Class: Metabolism > Amino acid metabolism

[Arginine biosynthesis, glutamate => acetylcitrulline => arginine (module M00845, complete in this genome)]
(1) L-Glutamate => N-Acetyl-L-glutamate. Acetyl-CoA + L-Glutamate <=> CoA + N-Acetyl-L-glutamate (R00259, EC 2.3.1.1). Catalysed by bifunctional N-acetylglutamate synthase/kinase: KFS84_08000.
(2) N-Acetyl-L-glutamate => N-Acetyl-L-glutamate 5-phosphate. ATP + N-Acetyl-L-glutamate <=> ADP + N-Acetyl-L-glutamate 5-phosphate (R02649, EC 2.7.2.8). Catalysed by bifunctional N-acetylglutamate synthase/kinase: KFS84_08000.
(3) N-Acetyl-L-glutamate 5-phosphate => N-Acetyl-L-glutamate 5-semialdehyde. N-Acetyl-L-glutamate 5-semialdehyde + Orthophosphate + NADP+ <=> N-Acetyl-L-glutamate 5-phosphate + NADPH + H+ (R03443, EC 1.2.1.38). Catalysed by N-acetyl-gamma-glutamyl-phosphate reductase: argC (KFS84_08010).
(4) N-Acetyl-L-glutamate 5-semialdehyde => N-Acetylornithine. N-Acetylornithine + 2-Oxoglutarate <=> N-Acetyl-L-glutamate 5-semialdehyde + L-Glutamate (R02283, EC 2.6.1.11). Catalysed by acetylornithine/N-succinyldiaminopimelate aminotransferase: KFS84_04765.
(5) N-Acetylornithine + Carbamoyl phosphate => N-Acetyl-L-citrulline. Carbamoyl phosphate + N-Acetylornithine <=> Orthophosphate + N-Acetyl-L-citrulline (R07245, EC 2.1.3.9). Catalysed by N-acetylornithine carbamoyltransferase: KFS84_07985.
(6) N-Acetyl-L-citrulline => L-Citrulline. N-Acetyl-L-citrulline + H2O <=> Acetate + L-Citrulline (R09107, EC 3.5.1.16). Catalysed by acetylornithine deacetylase: KFS84_07995.
(7) L-Citrulline + L-Aspartate => N-(L-Arginino)succinate. ATP + L-Citrulline + L-Aspartate <=> AMP + Diphosphate + N-(L-Arginino)succinate (R01954, EC 6.3.4.5). Catalysed by argininosuccinate synthase: KFS84_07990.
(8) N-(L-Arginino)succinate => L-Arginine + Fumarate. N-(L-Arginino)succinate <=> Fumarate + L-Arginine (R01086, EC 4.3.2.1). Catalysed by argininosuccinate lyase: argH (KFS84_08015).

[Ornithine-ammonia cycle (module M00978, partly present)]
(1) Ammonia => L-Glutamine. ATP + L-Glutamate + Ammonia <=> ADP + Orthophosphate + L-Glutamine (R00253, EC 6.3.1.2). Catalysed by glutamine synthetase: glnA (KFS84_20110).
(2) L-Glutamine => Carbamoyl phosphate. 2 ATP + L-Glutamine + HCO3- + H2O <=> 2 ADP + Orthophosphate + L-Glutamate + Carbamoyl phosphate (R00575, EC 6.3.5.5). Catalysed by carbamoyl-phosphate synthase large subunit: carB (KFS84_10090); carbamoyl-phosphate synthase small subunit: carA (KFS84_10100).
(3) Carbamoyl phosphate => L-Citrulline. Reaction R01398. No gene is listed for this step.
(4) L-Citrulline => N-(L-Arginino)succinate. Reaction R01954 (KFS84_07990), as in step 7 of module M00845.
(5) N-(L-Arginino)succinate => L-Arginine. Reaction R01086 (argH), as in step 8 of module M00845.
(6) L-Arginine => CO2 + Ammonia. L-Arginine + 2 H2O <=> L-Ornithine + CO2 + 2 Ammonia (R13308, EC 3.5.3.27). Catalysed by arginine dihydrolase: KFS84_10545.

[Further reactions]
N-Acetylornithine => L-Ornithine. N-Acetylornithine + H2O <=> Acetate + L-Ornithine (R00669, EC 3.5.1.16). Catalysed by acetylornithine deacetylase: KFS84_07995.
L-Arginine => L-Ornithine + Urea. L-Arginine + H2O <=> L-Ornithine + Urea (R00551, EC 3.5.3.1). Catalysed by arginase: rocF (KFS84_01015).
L-Glutamate <=> Ammonia. L-Glutamate + NAD+ + H2O <=> 2-Oxoglutarate + Ammonia + NADH + H+ (R00243, EC 1.4.1.2). Catalysed by glutamate dehydrogenase: KFS84_11170.
L-Glutamine => Ammonia. L-Glutamine + H2O <=> L-Glutamate + Ammonia (R00256, EC 6.3.5.5). Catalysed by carbamoyl-phosphate synthase large subunit: carB; carbamoyl-phosphate synthase small subunit: carA.
2-Oxoglutarate => L-Glutamate. L-Alanine + 2-Oxoglutarate <=> Pyruvate + L-Glutamate (R00258, EC 2.6.1.2). Catalysed by alanine-synthesizing transaminase: KFS84_04350.

[Compounds on the reference map, across all species]
CO2; Ammonia; L-Glutamate; 2-Oxoglutarate; L-Aspartate; L-Arginine; L-Glutamine; L-Ornithine; Urea; Fumarate; Carbamoyl phosphate; HCO3-; L-Citrulline; N-Acetylornithine; N-Acetyl-L-glutamate; Urea-1-carboxylate; N-Acetyl-L-glutamate 5-semialdehyde; N-(L-Arginino)succinate; N-Acetyl-L-glutamate 5-phosphate; N-Acetyl-L-citrulline; LysW-L-glutamate; LysW-L-glutamyl 5-phosphate; LysW-L-glutamate 5-semialdehyde; LysW-L-ornithine

[Modules complete in this genome]
Ornithine biosynthesis, glutamate => ornithine (M00028)
Arginine biosynthesis, glutamate => acetylcitrulline => arginine (M00845)

[Related pathways]
Citrate cycle (TCA cycle); Pyrimidine metabolism; Alanine, aspartate and glutamate metabolism; Arginine and proline metabolism; D-Amino acid metabolism; Nitrogen metabolism
